L-arginine biosynthesis in Chryseobacterium lacus

Class: Amino-acid biosynthesis. Proteins placed by automatic annotation (unreviewed entries).

Sub-pathway: carbamoyl phosphate from bicarbonate
Step 1 of 1: carbamoyl-phosphate synthase (glutamine-hydrolyzing) (EC 6.3.5.5). Genes: carA (DQ356_07065, A0A368N1N8)
  hydrogencarbonate + L-glutamine + 2 ATP + H2O = carbamoyl phosphate + L-glutamate + 2 ADP + phosphate + 2 H(+) [RHEA:18633]
  L-glutamine + H2O = L-glutamate + NH4(+) [RHEA:15889]
Step 1 of 1: carbamoyl-phosphate synthase (glutamine-hydrolyzing) (EC 6.3.5.5); carbamoyl-phosphate synthase (ammonia) (EC 6.3.4.16). Genes: carB (DQ356_07060, A0A368MY98)
  hydrogencarbonate + L-glutamine + 2 ATP + H2O = carbamoyl phosphate + L-glutamate + 2 ADP + phosphate + 2 H(+) [RHEA:18633]
  hydrogencarbonate + NH4(+) + 2 ATP = carbamoyl phosphate + 2 ADP + phosphate + 2 H(+) [RHEA:18029]
